L-arabinose degradation via L-ribulose in Pseudoramibacter porci

Class: Carbohydrate degradation. Proteins placed by automatic annotation (unreviewed entries).

Sub-pathway: D-xylulose 5-phosphate from L-arabinose (bacterial route)
Step 2 of 3: ribulokinase (EC 2.7.1.16). Genes: araB (FYJ52_03335, A0A7X2NFF4)
  D-ribulose + ATP = D-ribulose 5-phosphate + ADP + H(+) [RHEA:17601]
  L-ribulose + ATP = L-ribulose 5-phosphate + ADP + H(+) [RHEA:22072]
